Organism: Streptomyces capillispiralis. Proteins placed by automatic annotation (unreviewed entries).

Sub-pathway: sn-glycerol 3-phosphate from glycerol
Step 1 of 1: glycerol kinase (EC 2.7.1.30). Genes: glpK (FHX78_115269, A0A561TMA9), glpK (FHX78_115619, A0A561TNF3)
  glycerol + ATP = sn-glycerol 3-phosphate + ADP + H(+) [RHEA:21644]

Pathway: glycerol degradation via glycerol kinase pathway (polyol metabolism) in Streptomyces capillispiralis.
